2-deoxy-D-ribose 1-phosphate degradation in Gemmata massiliana

Class: Carbohydrate degradation. Proteins placed by automatic annotation (unreviewed entries).

Sub-pathway: D-glyceraldehyde 3-phosphate and acetaldehyde from 2-deoxy-alpha-D-ribose 1-phosphate
Step 2 of 2: deoxyribose-phosphate aldolase (EC 4.1.2.4). Genes: deoC (SOIL9_37760, A0A6P2CXR7)
  2-deoxy-D-ribose 5-phosphate = D-glyceraldehyde 3-phosphate + acetaldehyde [RHEA:12821]
